Phosphatidylinositol signaling system - Temnothorax nylanderi
KEGG pathway tny04070
Organism: Temnothorax nylanderi (Eukaryotes > Animals > Insects > Hymenoptera)
Genes are placed on KEGG's reference pathway by orthology. The organism may not use every step.
Only part of this genome's gene assignments is listed here.
Class: Environmental Information Processing > Signal transduction

[Reactions]
* 1-Phosphatidyl-D-myo-inositol => 1,2-Diacyl-sn-glycerol + Inositol 1-phosphate. 1-Phosphatidyl-D-myo-inositol + H2O <=> Inositol 1-phosphate + 1,2-Diacyl-sn-glycerol (R03332, EC 3.1.4.11). Catalysed by phosphatidylinositol phospholipase C, gamma-1: Sl (139771705); phosphatidylinositol phospholipase C, beta: Plc21c (139772071).
* 1-Phosphatidyl-D-myo-inositol => 1-Phosphatidyl-1D-myo-inositol 4-phosphate. ATP + 1-Phosphatidyl-D-myo-inositol <=> ADP + 1-Phosphatidyl-1D-myo-inositol 4-phosphate (R03361, EC 2.7.1.67). Catalysed by phosphatidylinositol 4-kinase A: Pi4kiiialpha (139786705); phosphatidylinositol 4-kinase B: Fwd (139778858).
* 1-Phosphatidyl-1D-myo-inositol 4-phosphate => 1-Phosphatidyl-D-myo-inositol 4,5-bisphosphate. ATP + 1-Phosphatidyl-1D-myo-inositol 4-phosphate <=> ADP + 1-Phosphatidyl-D-myo-inositol 4,5-bisphosphate (R03469, EC 2.7.1.68). Catalysed by 1-phosphatidylinositol-4-phosphate 5-kinase: Pip5k59b (139768108).
* 1-Phosphatidyl-D-myo-inositol 4,5-bisphosphate => D-myo-Inositol 1,4,5-trisphosphate + 1,2-Diacyl-sn-glycerol. 1-Phosphatidyl-D-myo-inositol 4,5-bisphosphate + H2O <=> D-myo-Inositol 1,4,5-trisphosphate + 1,2-Diacyl-sn-glycerol (R03435, EC 3.1.4.11). Catalysed by phosphatidylinositol phospholipase C, gamma-1: Sl; phosphatidylinositol phospholipase C, beta: Plc21c.
* D-myo-Inositol 1,4,5-trisphosphate => 1D-myo-Inositol 1,3,4,5-tetrakisphosphate. ATP + D-myo-Inositol 1,4,5-trisphosphate <=> ADP + 1D-myo-Inositol 1,3,4,5-tetrakisphosphate (R03433, EC 2.7.1.127). Catalysed by 1D-myo-inositol-triphosphate 3-kinase: Ip3k1 (139779726).
* 1D-myo-Inositol 1,3,4-trisphosphate => 1D-myo-Inositol 1,3,4,6-tetrakisphosphate. ATP + 1D-myo-Inositol 1,3,4-trisphosphate <=> ADP + 1D-myo-Inositol 1,3,4,6-tetrakisphosphate (R03429, EC 2.7.1.159). Catalysed by inositol-1,3,4-trisphosphate 5/6-kinase / inositol-tetrakisphosphate 1-kinase: 139773562.
* 1D-myo-Inositol 1,3,4,6-tetrakisphosphate => 1D-myo-Inositol 1,3,4,5,6-pentakisphosphate. ATP + 1D-myo-Inositol 1,3,4,6-tetrakisphosphate <=> ADP + 1D-myo-Inositol 1,3,4,5,6-pentakisphosphate (R03478, EC 2.7.1.140). Catalysed by inositol-polyphosphate multikinase: Ipk2 (139776664).
* 1D-myo-Inositol 1,3,4,5-tetrakisphosphate => 1D-myo-Inositol 1,3,4,5,6-pentakisphosphate. ATP + 1D-myo-Inositol 1,3,4,5-tetrakisphosphate <=> ADP + 1D-myo-Inositol 1,3,4,5,6-pentakisphosphate (R10953, EC 2.7.1.151). Catalysed by inositol-polyphosphate multikinase: Ipk2.
* D-myo-Inositol 1,4,5-trisphosphate => 1D-myo-Inositol 1,4,5,6-tetrakisphosphate. ATP + D-myo-Inositol 1,4,5-trisphosphate <=> ADP + 1D-myo-Inositol 1,4,5,6-tetrakisphosphate (R05800, EC 2.7.1.151). Catalysed by inositol-polyphosphate multikinase: Ipk2.
* 1D-myo-Inositol 1,4,5,6-tetrakisphosphate => 1D-myo-Inositol 1,3,4,5,6-pentakisphosphate. ATP + 1D-myo-Inositol 1,4,5,6-tetrakisphosphate <=> ADP + 1D-myo-Inositol 1,3,4,5,6-pentakisphosphate (R05801, EC 2.7.1.151). Catalysed by inositol-polyphosphate multikinase: Ipk2.
* 1-Phosphatidyl-D-myo-inositol 4,5-bisphosphate => 1-Phosphatidyl-1D-myo-inositol 4-phosphate. 1-Phosphatidyl-D-myo-inositol 4,5-bisphosphate + H2O <=> 1-Phosphatidyl-1D-myo-inositol 4-phosphate + Orthophosphate (R04404, EC 3.1.3.36). Catalysed by inositol polyphosphate 5-phosphatase INPP5E: Inpp5e (139773689); synaptojanin: Synj (139777336).
* 1-Phosphatidyl-1D-myo-inositol 4-phosphate => 1-Phosphatidyl-1D-myo-inositol 3,4-bisphosphate. ATP + 1-Phosphatidyl-1D-myo-inositol 4-phosphate <=> ADP + 1-Phosphatidyl-1D-myo-inositol 3,4-bisphosphate (R05795, EC 2.7.1.154). Catalysed by phosphatidylinositol-4-phosphate 3-kinase: Pi3k68d (139773523).
* 1-Phosphatidyl-1D-myo-inositol 3-phosphate => 1-Phosphatidyl-D-myo-inositol. 1-Phosphatidyl-1D-myo-inositol 3-phosphate + H2O <=> 1-Phosphatidyl-D-myo-inositol + Orthophosphate (R03363, EC 3.1.3.67). Catalysed by phosphatidylinositol-3,4,5-trisphosphate 3-phosphatase and dual-specificity protein phosphatase PTEN: Pten (139777518).
* 1-Phosphatidyl-D-myo-inositol => 1-Phosphatidyl-1D-myo-inositol 3-phosphate. ATP + 1-Phosphatidyl-D-myo-inositol <=> ADP + 1-Phosphatidyl-1D-myo-inositol 3-phosphate (R03362, EC 2.7.1.137, 2.7.1.154). Catalysed by phosphatidylinositol 3-kinase: Pi3k59f (139780157); phosphatidylinositol-4-phosphate 3-kinase: Pi3k68d.
* 1-Phosphatidyl-1D-myo-inositol 3,5-bisphosphate => 1-Phosphatidyl-1D-myo-inositol 5-phosphate. 1-Phosphatidyl-1D-myo-inositol 3,5-bisphosphate + H2O <=> 1-Phosphatidyl-1D-myo-inositol 5-phosphate + Orthophosphate (R10928, EC 3.1.3.95). Catalysed by myotubularin-related protein 1/2: Mtm (139770217); myotubularin-related protein 14: Edtp (139780892).
* 1-Phosphatidyl-1D-myo-inositol 5-phosphate => 1-Phosphatidyl-D-myo-inositol 4,5-bisphosphate. ATP + 1-Phosphatidyl-1D-myo-inositol 5-phosphate <=> ADP + 1-Phosphatidyl-D-myo-inositol 4,5-bisphosphate (R05803, EC 2.7.1.149). Catalysed by 1-phosphatidylinositol-5-phosphate 4-kinase: Pip4k (139784400).
* 1-Phosphatidyl-D-myo-inositol 4,5-bisphosphate => Phosphatidylinositol-3,4,5-trisphosphate. ATP + 1-Phosphatidyl-D-myo-inositol 4,5-bisphosphate <=> ADP + Phosphatidylinositol-3,4,5-trisphosphate (R04545, EC 2.7.1.153). Catalysed by phosphatidylinositol-4,5-bisphosphate 3-kinase catalytic subunit alpha/beta/delta: Pi3k92e (139768611).
* Phosphatidylinositol-3,4,5-trisphosphate => 1-Phosphatidyl-D-myo-inositol 4,5-bisphosphate. Phosphatidylinositol-3,4,5-trisphosphate + H2O <=> 1-Phosphatidyl-D-myo-inositol 4,5-bisphosphate + Orthophosphate (R04513, EC 3.1.3.67). Catalysed by phosphatidylinositol-3,4,5-trisphosphate 3-phosphatase and dual-specificity protein phosphatase PTEN: Pten.
* 1-Phosphatidyl-D-myo-inositol 4,5-bisphosphate => 1-Phosphatidyl-1D-myo-inositol 5-phosphate. 1-Phosphatidyl-D-myo-inositol 4,5-bisphosphate + H2O <=> 1-Phosphatidyl-1D-myo-inositol 5-phosphate + Orthophosphate (R08981, EC 3.1.3.78). Catalysed by phosphatidylinositol-4,5-bisphosphate 4-phosphatase: 139774309.
* Phosphatidylinositol-3,4,5-trisphosphate => 1-Phosphatidyl-1D-myo-inositol 3,4-bisphosphate. Phosphatidylinositol-3,4,5-trisphosphate + H2O <=> 1-Phosphatidyl-1D-myo-inositol 3,4-bisphosphate + Orthophosphate (R09827, EC 3.1.3.36). Catalysed by inositol polyphosphate 5-phosphatase INPP5E: Inpp5e; synaptojanin: Synj.
* 1-Phosphatidyl-1D-myo-inositol 4-phosphate => 1,2-Diacyl-sn-glycerol + 1D-myo-Inositol 1,4-bisphosphate. 1-Phosphatidyl-1D-myo-inositol 4-phosphate + H2O <=> 1D-myo-Inositol 1,4-bisphosphate + 1,2-Diacyl-sn-glycerol (R10952, EC 3.1.4.11). Catalysed by phosphatidylinositol phospholipase C, gamma-1: Sl; phosphatidylinositol phospholipase C, beta: Plc21c.
* 1-Phosphatidyl-1D-myo-inositol 4-phosphate => 1-Phosphatidyl-D-myo-inositol. 1-Phosphatidyl-1D-myo-inositol 4-phosphate + H2O <=> 1-Phosphatidyl-D-myo-inositol + Orthophosphate (R11680, EC 3.1.3.-). Catalysed by phosphatidylinositol 4-phosphatase: Sac1 (139780882); phosphatidylinositol 4-phosphatase: Sp3 (139769247).

[Other genes on the map]
* Pkc53e (139779087): classical protein kinase C alpha type [K02677; EC 2.7.11.13]
* 139776975: inositol 1,4,5-triphosphate receptor type 1 [K04958]
